Menaquinone biosynthesis in Viridibacillus arvi

Class: Quinol/quinone metabolism. Proteins placed by automatic annotation (unreviewed entries).

Sub-pathway: menaquinol from 1,4-dihydroxy-2-naphthoate
Step 1 of 2: 1,4-dihydroxy-2-naphthoate polyprenyltransferase (EC 2.5.1.74). Genes: menA (AMD00_21665, A0A0M0L8S6)
  an all-trans-polyprenyl diphosphate + 1,4-dihydroxy-2-naphthoate + H(+) = a 2-demethylmenaquinol + CO2 + diphosphate [RHEA:26478]
Step 2 of 2: demethylmenaquinone methyltransferase (EC 2.1.1.163). Genes: menG (AMD00_11715, A0A0M0LDT0)
  a 2-demethylmenaquinol + S-adenosyl-L-methionine = a menaquinol + S-adenosyl-L-homocysteine + H(+) [RHEA:42640]

Not placed at a step:
Member: o-succinylbenzoate synthase (EC 4.2.1.113). Genes: menC (AMD00_22140, A0A0M0L8G0), menC (AMD00_10915, A0A0M0LG85)
  (1R,6R)-6-hydroxy-2-succinyl-cyclohexa-2,4-diene-1-carboxylate = 2-succinylbenzoate + H2O [RHEA:10196]
Member: o-succinylbenzoate--CoA ligase (EC 6.2.1.26). Genes: menE (AMD00_09225, A0A0M0LNE2)
  2-succinylbenzoate + ATP + CoA = 2-succinylbenzoyl-CoA + AMP + diphosphate [RHEA:17009]
Member: 2-succinyl-5-enolpyruvyl-6-hydroxy-3-cyclohexene-1-carboxylic-acid synthase (EC 2.2.1.9). Genes: menD (AMD00_09240, A0A0M0LNI3)
  isochorismate + 2-oxoglutarate + H(+) = 5-enolpyruvoyl-6-hydroxy-2-succinyl-cyclohex-3-ene-1-carboxylate + CO2 [RHEA:25593]
Member: 2-succinyl-6-hydroxy-2,4-cyclohexadiene-1-carboxylate synthase (EC 4.2.99.20). Genes: menH (AMD00_09235, A0A0M0LNU2)
  5-enolpyruvoyl-6-hydroxy-2-succinyl-cyclohex-3-ene-1-carboxylate = (1R,6R)-6-hydroxy-2-succinyl-cyclohexa-2,4-diene-1-carboxylate + pyruvate [RHEA:25597]
Member: 1,4-dihydroxy-2-naphthoyl-CoA synthase (EC 4.1.3.36). Genes: menB (AMD00_09230, A0A0M0LNA6)
  2-succinylbenzoyl-CoA + H(+) = 1,4-dihydroxy-2-naphthoyl-CoA + H2O [RHEA:26562]
